A KEGG organism pathway
Organism: Vanessa cardui (painted lady) (Eukaryotes > Animals > Insects > Lepidoptera)
The steps and any description are KEGG's general ones. This genome's genes are matched to them by orthology.

Reaction sequence 1
1) Pyruvate + Thiamin diphosphate => 2-(alpha-Hydroxyethyl)thiamine diphosphate. Pyruvate + Thiamin diphosphate <=> 2-(alpha-Hydroxyethyl)thiamine diphosphate + CO2 (R00014, EC 1.2.4.1). Catalysed by pyruvate dehydrogenase E1 component subunit alpha: L(b002) (124537847); pyruvate dehydrogenase E1 component subunit beta: Pdhb (124535268).
2) 2-(alpha-Hydroxyethyl)thiamine diphosphate + Enzyme N6-(lipoyl)lysine <=> [Dihydrolipoyllysine-residue acetyltransferase] S-acetyldihydrolipoyllysine + Thiamin diphosphate (R03270, EC 1.2.4.1). Catalysed by pyruvate dehydrogenase E1 component subunit alpha: L(b002); pyruvate dehydrogenase E1 component subunit beta: Pdhb.
3) [Dihydrolipoyllysine-residue acetyltransferase] S-acetyldihydrolipoyllysine => Acetyl-CoA + Enzyme N6-(dihydrolipoyl)lysine. Acetyl-CoA + Enzyme N6-(dihydrolipoyl)lysine <=> CoA + [Dihydrolipoyllysine-residue acetyltransferase] S-acetyldihydrolipoyllysine (R02569, EC 2.3.1.12). Catalysed by pyruvate dehydrogenase E2 component (dihydrolipoyllysine-residue acetyltransferase): muc (124536761).
- Alternative to steps 1-3: Pyruvate => Acetyl-CoA. Pyruvate + CoA + NAD+ <=> Acetyl-CoA + CO2 + NADH + H+ (R00209, EC 1.2.1.104). Catalysed by pyruvate dehydrogenase E1 component subunit alpha: L(b002); pyruvate dehydrogenase E1 component subunit beta: Pdhb; dihydrolipoyl dehydrogenase: DLDH (124530163); pyruvate dehydrogenase E2 component (dihydrolipoyllysine-residue acetyltransferase): muc.
4) Enzyme N6-(dihydrolipoyl)lysine <=> Enzyme N6-(lipoyl)lysine. Enzyme N6-(dihydrolipoyl)lysine + NAD+ <=> Enzyme N6-(lipoyl)lysine + NADH + H+ (R07618, EC 1.8.1.4). Catalysed by dihydrolipoyl dehydrogenase: DLDH.

Reaction sequence 2
1) Glycine + Lipoylprotein <=> [Protein]-S8-aminomethyldihydrolipoyllysine + CO2 (R03425, EC 1.4.4.2). Catalysed by glycine cleavage system P protein (glycine dehydrogenase): 124530325.
2) [Protein]-S8-aminomethyldihydrolipoyllysine + Tetrahydrofolate <=> Dihydrolipoylprotein + 5,10-Methylenetetrahydrofolate + Ammonia (R04125, EC 2.1.2.10). Catalysed by glycine cleavage system T protein (aminomethyltransferase): LOC124539007 (124539007).
3) Dihydrolipoylprotein <=> Lipoylprotein. Dihydrolipoylprotein + NAD+ <=> Lipoylprotein + NADH + H+ (R03815, EC 1.8.1.4). Catalysed by dihydrolipoyl dehydrogenase: DLDH.
4) From the substrate of step 2: Glycine + Tetrahydrofolate => Ammonia + 5,10-Methylenetetrahydrofolate. Glycine + Tetrahydrofolate + NAD+ <=> 5,10-Methylenetetrahydrofolate + Ammonia + CO2 + NADH + H+ (R01221, EC 1.4.1.27). Catalysed by glycine cleavage system P protein (glycine dehydrogenase): 124530325; dihydrolipoyl dehydrogenase: DLDH; glycine cleavage system T protein (aminomethyltransferase): LOC124539007; glycine cleavage system H protein: 124536549, 124543100.

Reaction sequence 3
1) Octanoyl-[acp] => [Glycine cleavage system H]-N6-octanoyl-L-lysine. Octanoyl-[acp] + Glycine cleavage system H <=> [Glycine cleavage system H]-N6-octanoyl-L-lysine + Acyl-carrier protein (R12428, EC 2.3.1.181). Catalysed by lipoyl(octanoyl) transferase 2: Lipt2 (124538144).
2) [Glycine cleavage system H]-N6-octanoyl-L-lysine => Dihydrolipoylprotein. [Glycine cleavage system H]-N6-octanoyl-L-lysine + [Fe-S] cluster scaffold protein carrying a [4Fe-4S]2+ cluster + 2 S-Adenosyl-L-methionine + 2 Reduced [2Fe-2S] ferredoxin + 8 H+ <=> Dihydrolipoylprotein + [Fe-S] cluster scaffold protein + 2 Hydrogen sulfide + 4 Fe2+ + 2 L-Methionine + 2 5'-Deoxyadenosine + 2 Oxidized [2Fe-2S] ferredoxin (R12424, EC 2.8.1.8). Catalysed by lipoyl synthase: Las (124544395).
3) Dihydrolipoylprotein => Enzyme N6-(dihydrolipoyl)lysine. Dihydrolipoylprotein + Lipoyl-carrier protein E2 <=> Glycine cleavage system H + Enzyme N6-(dihydrolipoyl)lysine (R12432, EC 2.3.1.204). Catalysed by lipoyltransferase 1: Lipt1 (124544451).

Reaction sequence 4
1) Octanoyl-[acp] => [Lipoyl-carrier protein E2]-N6-octanoyl-L-lysine. Octanoyl-[acp] + Lipoyl-carrier protein E2 <=> [Lipoyl-carrier protein E2]-N6-octanoyl-L-lysine + Acyl-carrier protein (R12427, EC 2.3.1.181). Catalysed by lipoyltransferase 1: Lipt1.
2) [Lipoyl-carrier protein E2]-N6-octanoyl-L-lysine => Enzyme N6-(dihydrolipoyl)lysine. [Lipoyl-carrier protein E2]-N6-octanoyl-L-lysine + [Fe-S] cluster scaffold protein carrying a [4Fe-4S]2+ cluster + 2 S-Adenosyl-L-methionine + 2 Reduced [2Fe-2S] ferredoxin + 8 H+ <=> Enzyme N6-(dihydrolipoyl)lysine + [Fe-S] cluster scaffold protein + 2 Hydrogen sulfide + 4 Fe2+ + 2 L-Methionine + 2 5'-Deoxyadenosine + 2 Oxidized [2Fe-2S] ferredoxin (R12423, EC 2.8.1.8). Catalysed by lipoyl synthase: Las.
3) From the substrate of step 1: Octanoyl-[acp] => [Glycine cleavage system H]-N6-octanoyl-L-lysine. Reaction R12428 (Lipt2), as in step 1 of reaction sequence 3.
4) [Glycine cleavage system H]-N6-octanoyl-L-lysine => Dihydrolipoylprotein. Reaction R12424 (Las), as in step 2 of reaction sequence 3.

Further reactions
- Links Enzyme N6-(dihydrolipoyl)lysine + 2-Methylpropanoyl-CoA and [Dihydrolipoyllysine-residue (2-methylpropanoyl)transferase] S-(2-methylpropanoyl)dihydrolipoyllysine. 2-Methylpropanoyl-CoA + Enzyme N6-(dihydrolipoyl)lysine <=> CoA + [Dihydrolipoyllysine-residue (2-methylpropanoyl)transferase] S-(2-methylpropanoyl)dihydrolipoyllysine (R02662, EC 2.3.1.168). Catalysed by 2-oxoisovalerate dehydrogenase E2 component (dihydrolipoyl transacylase): Dbct (124530316).
- Links Enzyme N6-(dihydrolipoyl)lysine + (S)-2-Methylbutanoyl-CoA and [Dihydrolipoyllysine-residue (2-methylpropanoyl)transferase] S-(2-methylbutanoyl)dihydrolipoyllysine. (S)-2-Methylbutanoyl-CoA + Enzyme N6-(dihydrolipoyl)lysine <=> CoA + [Dihydrolipoyllysine-residue (2-methylpropanoyl)transferase] S-(2-methylbutanoyl)dihydrolipoyllysine (R03174, EC 2.3.1.168). Catalysed by 2-oxoisovalerate dehydrogenase E2 component (dihydrolipoyl transacylase): Dbct.
- Links Enzyme N6-(dihydrolipoyl)lysine + 3-Methylbutanoyl-CoA and [Dihydrolipoyllysine-residue (2-methylpropanoyl)transferase] S-(3-methylbutanoyl)dihydrolipoyllysine. 3-Methylbutanoyl-CoA + Enzyme N6-(dihydrolipoyl)lysine <=> CoA + [Dihydrolipoyllysine-residue (2-methylpropanoyl)transferase] S-(3-methylbutanoyl)dihydrolipoyllysine (R04097, EC 2.3.1.168). Catalysed by 2-oxoisovalerate dehydrogenase E2 component (dihydrolipoyl transacylase): Dbct.
- 2-Oxoglutarate + Thiamin diphosphate => 3-Carboxy-1-hydroxypropyl-ThPP. 2-Oxoglutarate + Thiamin diphosphate <=> 3-Carboxy-1-hydroxypropyl-ThPP + CO2 (R00621, EC 1.2.4.2). Catalysed by 2-oxoglutarate dehydrogenase E1 component: Nc73EF (124530285), LOC124532621 (124532621).
- 3-Carboxy-1-hydroxypropyl-ThPP + Enzyme N6-(lipoyl)lysine <=> [Dihydrolipoyllysine-residue succinyltransferase] S-succinyldihydrolipoyllysine + Thiamin diphosphate (R03316, EC 1.2.4.2). Catalysed by 2-oxoglutarate dehydrogenase E1 component: Nc73EF, LOC124532621.
- Links Thiamin diphosphate + 3-Methyl-2-oxobutanoic acid and 2-Methyl-1-hydroxypropyl-ThPP. 3-Methyl-2-oxobutanoic acid + Thiamin diphosphate <=> 2-Methyl-1-hydroxypropyl-ThPP + CO2 (R07599, EC 1.2.4.4). Catalysed by 2-oxoisovalerate dehydrogenase E1 component subunit alpha: BckdhA (124543803); 2-oxoisovalerate dehydrogenase E1 component subunit beta: BckdhB (124532218).
- Links 2-Methyl-1-hydroxypropyl-ThPP + Enzyme N6-(lipoyl)lysine and Thiamin diphosphate + [Dihydrolipoyllysine-residue (2-methylpropanoyl)transferase] S-(2-methylpropanoyl)dihydrolipoyllysine. 2-Methyl-1-hydroxypropyl-ThPP + Enzyme N6-(lipoyl)lysine <=> [Dihydrolipoyllysine-residue (2-methylpropanoyl)transferase] S-(2-methylpropanoyl)dihydrolipoyllysine + Thiamin diphosphate (R07600, EC 1.2.4.4). Catalysed by 2-oxoisovalerate dehydrogenase E1 component subunit alpha: BckdhA; 2-oxoisovalerate dehydrogenase E1 component subunit beta: BckdhB.
- Links Thiamin diphosphate + 4-Methyl-2-oxopentanoate and 3-Methyl-1-hydroxybutyl-ThPP. 4-Methyl-2-oxopentanoate + Thiamin diphosphate <=> 3-Methyl-1-hydroxybutyl-ThPP + CO2 (R07601, EC 1.2.4.4). Catalysed by 2-oxoisovalerate dehydrogenase E1 component subunit alpha: BckdhA; 2-oxoisovalerate dehydrogenase E1 component subunit beta: BckdhB.
- Links 3-Methyl-1-hydroxybutyl-ThPP + Enzyme N6-(lipoyl)lysine and Thiamin diphosphate + [Dihydrolipoyllysine-residue (2-methylpropanoyl)transferase] S-(3-methylbutanoyl)dihydrolipoyllysine. 3-Methyl-1-hydroxybutyl-ThPP + Enzyme N6-(lipoyl)lysine <=> [Dihydrolipoyllysine-residue (2-methylpropanoyl)transferase] S-(3-methylbutanoyl)dihydrolipoyllysine + Thiamin diphosphate (R07602, EC 1.2.4.4). Catalysed by 2-oxoisovalerate dehydrogenase E1 component subunit alpha: BckdhA; 2-oxoisovalerate dehydrogenase E1 component subunit beta: BckdhB.
- Links Thiamin diphosphate + (S)-3-Methyl-2-oxopentanoic acid and 2-Methyl-1-hydroxybutyl-ThPP. (S)-3-Methyl-2-oxopentanoic acid + Thiamin diphosphate <=> 2-Methyl-1-hydroxybutyl-ThPP + CO2 (R07603, EC 1.2.4.4). Catalysed by 2-oxoisovalerate dehydrogenase E1 component subunit alpha: BckdhA; 2-oxoisovalerate dehydrogenase E1 component subunit beta: BckdhB.
- Links 2-Methyl-1-hydroxybutyl-ThPP + Enzyme N6-(lipoyl)lysine and Thiamin diphosphate + [Dihydrolipoyllysine-residue (2-methylpropanoyl)transferase] S-(2-methylbutanoyl)dihydrolipoyllysine. 2-Methyl-1-hydroxybutyl-ThPP + Enzyme N6-(lipoyl)lysine <=> [Dihydrolipoyllysine-residue (2-methylpropanoyl)transferase] S-(2-methylbutanoyl)dihydrolipoyllysine + Thiamin diphosphate (R07604, EC 1.2.4.4). Catalysed by 2-oxoisovalerate dehydrogenase E1 component subunit alpha: BckdhA; 2-oxoisovalerate dehydrogenase E1 component subunit beta: BckdhB.
- Thiamin diphosphate + 2-Oxoadipate => 4-Carboxy-1-hydroxybutyryl-ThPP. 2-Oxoadipate + Thiamin diphosphate <=> 4-Carboxy-1-hydroxybutyryl-ThPP + CO2 (R13166, EC 1.2.4.-). Catalysed by 2-oxoadipate dehydrogenase E1 component: 124535210.
- 4-Carboxy-1-hydroxybutyryl-ThPP + Enzyme N6-(lipoyl)lysine <=> [Dihydrolipoyllysine-residue succinyltransferase] S-glutaryldihydrolipoyllysine + Thiamin diphosphate (R13167, EC 1.2.4.-). Catalysed by 2-oxoadipate dehydrogenase E1 component: 124535210.
- [Dihydrolipoyllysine-residue succinyltransferase] S-glutaryldihydrolipoyllysine => Enzyme N6-(dihydrolipoyl)lysine + Glutaryl-CoA. Glutaryl-CoA + Enzyme N6-(dihydrolipoyl)lysine <=> CoA + [Dihydrolipoyllysine-residue succinyltransferase] S-glutaryldihydrolipoyllysine (R02571, EC 2.3.1.61). Catalysed by 2-oxoglutarate dehydrogenase E2 component (dihydrolipoamide succinyltransferase): 124538559, 124541452.
- [Dihydrolipoyllysine-residue succinyltransferase] S-succinyldihydrolipoyllysine => Succinyl-CoA + Enzyme N6-(dihydrolipoyl)lysine. Succinyl-CoA + Enzyme N6-(dihydrolipoyl)lysine <=> CoA + [Dihydrolipoyllysine-residue succinyltransferase] S-succinyldihydrolipoyllysine (R02570, EC 2.3.1.61). Catalysed by 2-oxoglutarate dehydrogenase E2 component (dihydrolipoamide succinyltransferase): 124538559, 124541452.
- Lipoyl-AMP => Enzyme N6-(lipoyl)lysine. Lipoyl-AMP + Lipoyl-carrier protein E2 <=> Enzyme N6-(lipoyl)lysine + AMP (R12450). Catalysed by lipoyltransferase 1: Lipt1.

This pathway is Lipoic acid metabolism - Vanessa cardui (painted lady).
KEGG pathway vcd00785
Class: Metabolism > Metabolism of cofactors and vitamins

Modules complete in this genome
- Glycine cleavage system (M00621)
- Pyruvate oxidation, pyruvate => acetyl-CoA (M00307)
- Lipoic acid biosynthesis, eukaryotes, octanoyl-ACP => dihydrolipoyl-H (M00882)
- Lipoic acid biosynthesis, animals and bacteria, octanoyl-ACP => dihydrolipoyl-H => dihydrolipoyl-E2 (M00883)
